Pathway: Selenocompound metabolism - Sulfolobales archaeon HS-7
KEGG pathway sahs00450
Organism: Sulfolobales archaeon HS-7 (Prokaryotes > Archaea > Thermoproteota > unclassified Sulfolobales)
The steps and any description are KEGG's general ones. This genome's genes are matched to them by orthology.
Class: Metabolism > Metabolism of other amino acids

[Reactions]
L-Selenocysteine => L-Selenocystathionine. O-Phosphorylhomoserine + L-Selenocysteine <=> L-Selenocystathionine + Orthophosphate (R04944, EC 2.5.1.48). Catalysed by cystathionine gamma-synthase: HS7_16730.
Selenohomocysteine => L-Selenomethionine. Selenohomocysteine + 5-Methyltetrahydropteroyltri-L-glutamate <=> L-Selenomethionine + Tetrahydropteroyltri-L-glutamate (R09365, EC 2.1.1.14). Catalysed by 5-methyltetrahydropteroyltriglutamate--homocysteine methyltransferase: HS7_05950, HS7_05960.
L-Selenomethionine => Selenomethionyl-tRNA(Met). ATP + L-Selenomethionine + tRNA(Met) <=> AMP + Diphosphate + Selenomethionyl-tRNA(Met) (R04773, EC 6.1.1.10). Catalysed by methionyl-tRNA synthetase: HS7_08600.
L-Selenocysteine => L-Selenocystathionine. O-Succinyl-L-homoserine + L-Selenocysteine <=> L-Selenocystathionine + Succinate (R04946, EC 2.5.1.48). Catalysed by cystathionine gamma-synthase: HS7_16730.
Selenite => Hydrogen selenide. Hydrogen selenide + 3 NADP+ + 3 H2O <=> Selenite + 3 NADPH + 5 H+ (R03596, EC 1.8.1.9). Catalysed by thioredoxin reductase (NADPH): HS7_16800.
Methylselenic acid => Methaneselenol. 2 NADPH + 2 H+ + Methylselenic acid <=> 2 NADP+ + 2 H2O + Methaneselenol (R09372, EC 1.8.1.9). Catalysed by thioredoxin reductase (NADPH): HS7_16800.
